Glutathione biosynthesis in Luteimonas cucumeris

Class: Sulfur metabolism. Proteins placed by automatic annotation (unreviewed entries).

Sub-pathway: glutathione from L-cysteine and L-glutamate
Step 2 of 2: glutathione synthase (EC 6.3.2.3). Genes: gshB (IP90_01840, A0A562L550)
  gamma-L-glutamyl-L-cysteine + glycine + ATP = glutathione + ADP + phosphate + H(+) [RHEA:13557]
